DTTP biosynthesis in Bradyrhizobium neotropicale

Class: Pyrimidine metabolism. Proteins placed by automatic annotation (unreviewed entries).

Member: thymidylate synthase (EC 2.1.1.45). Genes: thyA (AXW67_05730, A0A176ZBM4)
  dUMP + (6R)-5,10-methylene-5,6,7,8-tetrahydrofolate = 7,8-dihydrofolate + dTMP [RHEA:12104]
